Organism: Vibrio renipiscarius. Proteins placed by automatic annotation (unreviewed entries).

Sub-pathway: L-threonine from L-aspartate
Step 1 of 5: aspartate kinase (EC 2.7.2.4). Genes: OJ16_00150 (A0A0C2JWB4), OJ16_12110 (A0A0C2NNU7)
  L-aspartate + ATP = 4-phospho-L-aspartate + ADP [RHEA:23776]
Step 1 of 5: aspartate kinase (EC 2.7.2.4); homoserine dehydrogenase (EC 1.1.1.3). Genes: metL (OJ16_02675, A0A0C2KH18), thrA (OJ16_08095, A0A0C2NV87)
  L-aspartate + ATP = 4-phospho-L-aspartate + ADP [RHEA:23776]
  L-homoserine + NAD(+) = L-aspartate 4-semialdehyde + NADH + H(+) [RHEA:15757]
  L-homoserine + NADP(+) = L-aspartate 4-semialdehyde + NADPH + H(+) [RHEA:15761]
Step 2 of 5: aspartate-semialdehyde dehydrogenase (EC 1.2.1.11). Genes: asd (OJ16_10010, A0A0C2NLW1), asd (OJ16_04590, A0A0C2NY76)
  L-aspartate 4-semialdehyde + phosphate + NADP(+) = 4-phospho-L-aspartate + NADPH + H(+) [RHEA:24284]
Step 4 of 5: homoserine kinase (EC 2.7.1.39). Genes: thrB (OJ16_08090, A0A0C2NV19)
  L-homoserine + ATP = O-phospho-L-homoserine + ADP + H(+) [RHEA:13985]
Step 5 of 5: threonine synthase (EC 4.2.3.1). Genes: OJ16_08085 (A0A0C2NUV6)
  O-phospho-L-homoserine + H2O = L-threonine + phosphate [RHEA:10840]

Pathway: L-threonine biosynthesis (amino-acid biosynthesis) in Vibrio renipiscarius.
